EMBL GEMs Sinomicrobium oceani CGMCC 1 12145: genome-scale metabolic model of Sinomicrobium oceani CGMCC 1 12145
Built automatically with CarveMe from the RefSeq genome (Machado et al. 2018, PMID 30192979).

The model has 1513 reactions, 1085 metabolites and 715 genes. Metabolites by compartment: cytosol 792, periplasm 149, extracellular space 144.
The model file names no subsystems; reactions are grouped by the subsystem or pathway that their identifiers have in BiGG, VMH, KEGG or MetaCyc, so a group may be only a fragment of its pathway.

Subsystems (reactions, genes):
- Exchange and demand reactions: 144, 0
- Cofactor and Prosthetic Group Biosynthesis: 117, 103
- Cell Envelope Biosynthesis: 110, 32
- Transport, Inner Membrane: 98, 41
- Nucleotide Salvage Pathway: 91, 52
- Alternate Carbon Metabolism: 89, 69
- Transport, Outer Membrane Porin: 67, 5
- Glycerophospholipid metabolism: 62, 10
- Transport: 56, 31
- Membrane Lipid Metabolism: 42, 22
- Transport, extracellular: 36, 25
- Inorganic Ion Transport and Metabolism: 31, 15
- Murein Recycling: 27, 18
- Purine and Pyrimidine Biosynthesis: 24, 25
- Arginine and proline metabolism: 22, 25
- Methionine Metabolism: 21, 16
- Reactions with no subsystem: 21, 18
- Valine, leucine, and isoleucine metabolism: 20, 18
- Transport, Outer Membrane: 19, 8
- Glycolysis / Gluconeogenesis: 19, 28
- Tyrosine, Tryptophan, and Phenylalanine Metabolism: 19, 24
- Lysine metabolism: 16, 8
- Amino acids and related molecules: 16, 11
- Lipopolysaccharide Biosynthesis / Recycling: 16, 14
- Histidine metabolism: 15, 14
- Cysteine Metabolism: 12, 21
- Folate Metabolism: 12, 8
- Threonine and Lysine Metabolism: 12, 15
- Oxidative Phosphorylation: 12, 18
- Pentose phosphate pathway: 12, 14
- Citric Acid Cycle: 11, 13
- Murein Biosynthesis: 10, 7
- Glycine and Serine Metabolism: 9, 9
- Nitrogen metabolism: 8, 5
- Alanine and Aspartate Metabolism: 8, 10
- Lipids: 7, 7
- Tyrosine metabolism: 6, 5
- Methylglyoxal Metabolism: 6, 8
- Xylan Metabolism: 6, 3
- Glutamate metabolism: 6, 10
- NAD Metabolism: 6, 5
- Aromatic Compounds Degradation, B Ketoadipate pathway: 5, 1
- Pyruvate metabolism: 5, 4
- Anaplerotic Reactions: 5, 8
- Nucleotides and nucleic acids: 4, 3
- Nucleotide Metabolism: 4, 4
- Amino Acid Metabolism: 4, 3
- Aromatic Compound degradation: 4, 2
- Pyrimidine metabolism: 4, 3
- Valine, leucine and isoleucine degradation: 4, 3
- Glyoxylate and dicarboxylate metabolism: 4, 2
- Central Metabolism: 4, 9
- Glycolysis: 3, 3
- Fatty Acid Degradation: 3, 5
- Riboflavin metabolism: 3, 3
- Butanoate metabolism: 3, 4
- Lysine biosynthesis: 3, 2
- TCA cycle: 3, 4
- Glycerolipid metabolism: 3, 4
- Sulfur metabolism: 3, 3
- Starch and sucrose metabolism: 3, 3
- 4 hydroxyphenylacetate catabolism: 3, 4
- Folate biosynthesis: 3, 4
- Sterol Biosynthesis: 3, 2
- Fatty acid activation: 3, 3
- Fatty Acid Metabolism: 3, 1
- Carbohydrates and related molecules: 3, 3
- Glycine, serine, alanine, and threonine metabolism: 3, 2
- Aromatic Acid Breakdown: 2, 1
- Vitamins and Cofactor Biosynthesis: 2, 2
- Propanoate metabolism: 2, 2
- Nucleotides: 2, 3
- Redox Metabolism: 2, 2
- Alternate Carbon and Nitrogen source, Amines and Polyamines Metabolism: 2, 1
- Membrane bioenergetics: 2, 2
- Purine metabolism: 2, 2
- Other Amino Acid Metabolism: 2, 2
- Polyprenyl Metabolism: 2, 1
- Galactose metabolism: 2, 1
- Glucan Metabolism: 2, 2
- Glyoxylate Metabolism: 2, 1
- Glutathione metabolism: 2, 1
- Fatty acid synthesis: 2, 2
- Laminarine Metabolism: 2, 2
- Biomass and maintenance functions: 2, 3
- Gluconeogenesis: 2, 2
- Respiration: 2, 2
- Ubiquinone and other terpenoid-quinone biosynthesis: 1, 1
- Urea cycle and metabolism of amino groups: 1, 1
- Pentose and glucuronate interconversions: 1, 1
- Carbohydrate Metabolism: 1, 0
- Coenzymes and prosthetic groups: 1, 1
- IMP Biosynthesis: 1, 2
- Stickland Reaction: 1, 1
- Starch metabolism: 1, 1
- Phenylalanine, tyrosine and tryptophan biosynthesis: 1, 2
- Urea cycle/amino group metabolism: 1, 1
- Other function: 1, 1
- Transport, ABC system: 1, 0
- UTP/CTP de novo Synthesis: 1, 1
- Tetrahydrobiopterin: 1, 1
- Methane metabolism: 1, 2
- Energy Metabolism: 1, 0
- Glycine, serine and threonine metabolism: 1, 0
- One carbon pool by folate: 1, 2
- Membrane Metabolism: 1, 0
- Glycogen Metabolism: 1, 1
- Terpenoid backbone biosynthesis: 1, 1
- Fatty acid elongation: 1, 2
- Respiratory chain: 1, 1
- 1 2 Propanediol Catabolism: 1, 0
- Nicotinate and nicotinamide metabolism: 1, 1
- Other: 1, 0
- Nitrite metabolism: 1, 1
- Homogentisate Pathway: 1, 1
- Vitamin B6 metabolism: 1, 1
- Pyridoxine Metabolism: 1, 1
- Alternate Carbon source: 1, 0
- Fructose and mannose metabolism: 1, 1
- Secondary transporters: 1, 0
- SUCC transport: 1, 1
- FUM transport: 1, 1
- Lipopolysaccharide biosynthesis: 1, 1
- Cofactor and Prosthetic Group Metabolism: 1, 3
- Tryptophan metabolism: 1, 3
- Aminosugar metabolism: 1, 2

Biomass reaction Biomass reaction: 0.000215957 10-Formyltetrahydrofolate + 0.497466 L-Alanine + 0.000215957 S-Adenosyl-L-methionine + 0.286451 L-Arginine + 0.233442 L-Asparagine + 0.233442 L-Aspartate + 52.4155 ATP + 0.00504062 Calcium + 0.00504062 Chloride + 0.000557809 Coenzyme A + 9.68419e-05 Co2+ + 0.129292 CTP + 0.000686609 Cu2+ + 0.0886878 L-Cysteine + 0.0253397 DATP + 0.0261638 DCTP + 0.0261638 DGTP + 0.0253397 DTTP + 0.000215957 Flavin adenine dinucleotide oxidized + 0.00650293 Fe2+ + 0.00756142 Fe3+ + 0.254849 L-Glutamine + 0.254849 L-Glutamate + 0.59329 Glycine + 0.208303 GTP + 47.0666 H2O + 0.0917461 L-Histidine + 0.281354 L-Isoleucine + 0.189029 Potassium + 0.436303 L-Leucine + 0.332324 L-Lysine + 0.148832 L-Methionine + 0.00840103 Magnesium + 0.000215957 5,10-Methylenetetrahydrofolate + 0.000669178 Mn2+ + 9.68419e-05 Menaquinol 8 + 0.00177318 Nicotinamide adenine dinucleotide + 0.000432883 Nicotinamide adenine dinucleotide phosphate + 0.179414 L-Phenylalanine + 0.214074 L-Proline + 0.000215957 Pyridoxal 5'-phosphate + 0.000215957 Riboflavin + 0.208977 L-Serine + 0.004201 Sulfate + 0.000215957 5,6,7,8-Tetrahydrofolate + 0.000215957 Thiamine diphosphate + 0.245675 L-Threonine + 0.0550478 L-Tryptophan + 0.133541 L-Tyrosine + 0.0968419 Undecaprenyl-diphospho-N-acetylmuramoyl-(N-acetylglucosamine)-L-ala-D-glu-meso-2,6-diaminopimeloyl-D-ala-D-ala + 0.139553 UTP + 0.409798 L-Valine + 0.000330231 Zinc => 52.2462 ADP + 52.2462 H+ + 52.242 Phosphate + 0.749462 Diphosphate